Organism: Vitis vinifera
Source: GrapeCyc enzyme list, placed on PMN pathways by enzyme name (computationally predicted pathway/genome database)

Reactions in order:
1. oxaloacetate + L-glutamate <=> L-aspartate + 2-oxoglutarate (EC 2.6.1.1)
   enzyme: aspartate transaminase, encoded by Vitvi18g00362, Vitvi08g00824, Vitvi14g02697, Vitvi04g00328, Vitvi04g00537, Vitvi16g00853, Vitvi11g00318, Vitvi11g00848, Vitvi05g01181, Vitvi11g04052, Vitvi12g00158, Vitvi14g01323, Vitvi07g01783
2. L-aspartate + ATP => L-aspartyl-4-phosphate + ADP (EC 2.7.2.4)
   enzyme: aspartate kinase, encoded by Vitvi01g01758, Vitvi03g01695, Vitvi18g02321, Vitvi03g04071, Vitvi14g01472
3. L-aspartyl-4-phosphate + NADPH + H+ <=> L-aspartate 4-semialdehyde + phosphate + NADP+ (EC 1.2.1.11)
   enzyme: aspartate-semialdehyde dehydrogenase, encoded by Vitvi01g00502
4. L-aspartate 4-semialdehyde + NAD(P)H + H+ => L-homoserine + NAD(P)+ (EC 1.1.1.3)
   enzyme: homoserine dehydrogenase, encoded by Vitvi18g02321, Vitvi06g01044
5. L-homoserine + ATP => H+ + O-phospho-L-homoserine + ADP (EC 2.7.1.39)
   enzyme: homoserine kinase, encoded by Vitvi08g00050, Vitvi11g01504
6. O-phospho-L-homoserine + H2O => phosphate + L-threonine (EC 4.2.3.1)
   enzyme: threonine synthase, encoded by Vitvi07g04291, Vitvi04g01914, Vitvi11g00130
7. L-threonine => (Z)-2-aminobutenoate + H2O
   enzyme: threonine deaminase, encoded by Vitvi08g01554, Vitvi08g02282
8. (Z)-2-aminobutenoate => 2-iminobutanoate (spontaneous)
9. 2-iminobutanoate + H2O => 2-oxobutanoate + ammonium (EC 3.5.99.10; spontaneous)
   follows step 7
10. H+ + pyruvate + 2-oxobutanoate => (S)-2-aceto-2-hydroxybutanoate + CO2 (EC 2.2.1.6)
   no enzyme is linked to this step in the database
   follows step 7
11. H+ + (S)-2-aceto-2-hydroxybutanoate + NADPH => (R)-2,3-dihydroxy-3-methylpentanoate + NADP+ (EC 1.1.1.86)
   no enzyme is linked to this step in the database
12. (R)-2,3-dihydroxy-3-methylpentanoate => (3S)-3-methyl-2-oxopentanoate + H2O (EC 4.2.1.9)
   no enzyme is linked to this step in the database
13. L-glutamate + (3S)-3-methyl-2-oxopentanoate => L-isoleucine + 2-oxoglutarate (EC 2.6.1.42)
   no enzyme is linked to this step in the database

Genes (27): Vitvi18g00362, Vitvi08g00824, Vitvi14g02697, Vitvi04g00328, Vitvi04g00537, Vitvi16g00853, Vitvi11g00318, Vitvi11g00848, Vitvi05g01181, Vitvi11g04052, Vitvi12g00158, Vitvi14g01323, Vitvi07g01783, Vitvi01g01758, Vitvi03g01695, Vitvi18g02321, Vitvi03g04071, Vitvi14g01472, Vitvi01g00502, Vitvi06g01044, Vitvi08g00050, Vitvi11g01504, Vitvi07g04291, Vitvi04g01914, Vitvi11g00130, Vitvi08g01554, Vitvi08g02282

The pathway described above is: superpathway of L-isoleucine biosynthesis I

Identifier: PWY-3001
Pathway class: L-isoleucine Biosynthesis
Sub-pathways: L-isoleucine biosynthesis I (from threonine); L-threonine biosynthesis; L-homoserine biosynthesis; L-aspartate biosynthesis
Linked pathways: oxaloacetate -> TCA cycle I (prokaryotic)
Evidence in the reference record: computational

Summary (from the reference record of this pathway):
In AraCyc: This pathway has been computationally predicted to exist in Arabidopsis thaliana and has been filtered through a preliminary screen of human curation, during which it was assessed, based on various cues found in the literature (e.g.: chemical compounds found in Arabidopsis; mention of pathway/reactions), that the pathway might be relevant in Arabidopsis. Nevertheless, its existence in Arabidopsis requires to be experimentally ascertained. Further curation will ensue to confirm the first pass of validation.
